Peptidyl-diphthamide biosynthesis in Halorubrum lacusprofundi ATCC 49239

Class: Protein modification. Proteins placed by automatic annotation (unreviewed entries).

Member: 2-(3-amino-3-carboxypropyl)histidine synthase (EC 2.5.1.108). Genes: Hlac_0813 (B9LUT5)
  L-histidyl-[translation elongation factor 2] + S-adenosyl-L-methionine = 2-[(3S)-amino-3-carboxypropyl]-L-histidyl-[translation elongation factor 2] + S-methyl-5'-thioadenosine + H(+) [RHEA:36783]
